Glutathione metabolism in Lentzea xinjiangensis

Class: Sulfur metabolism. Proteins placed by automatic annotation (unreviewed entries).

Member: glutathione gamma-glutamate hydrolase (EC 3.4.19.13); gamma-glutamyltransferase (EC 2.3.2.2). Genes: SAMN05216188_11662 (A0A1H9SEB3)
  glutathione + H2O = L-cysteinylglycine + L-glutamate [RHEA:28807]
  an N-terminal (5-L-glutamyl)-[peptide] + an alpha-amino acid = 5-L-glutamyl amino acid + an N-terminal L-alpha-aminoacyl-[peptide] [RHEA:23904]
  an S-substituted glutathione + H2O = an S-substituted L-cysteinylglycine + L-glutamate [RHEA:59468]
